Protein biosynthesis > ribosome biogenesis > large ribosomal subunit (LSU) > LSU processome > pre-60S ribosomal subunit nuclear assembly > assembly factor (NLE)
Fragaria vesca, MapMan bin assignment (PLAZA 5.0)

Identifier: 17.1.2.2.1.12
Parent bin: Protein biosynthesis > ribosome biogenesis > large ribosomal subunit (LSU) > LSU processome > pre-60S ribosomal subunit nuclear assembly

Genes assigned to this bin (1):
- FvH4_7g01500
